Organism: Ancylobacter pratisalsi. Proteins placed by automatic annotation (unreviewed entries).

Sub-pathway: pyridoxine 5'-phosphate from D-erythrose 4-phosphate
Step 4 of 5: 4-hydroxythreonine-4-phosphate dehydrogenase (EC 1.1.1.262). Genes: pdxA (G3A50_01480, A0A6P1YHD8)
  4-(phosphooxy)-L-threonine + NAD(+) = 3-amino-2-oxopropyl phosphate + CO2 + NADH [RHEA:32275]
Step 5 of 5: pyridoxine 5'-phosphate synthase (EC 2.6.99.2). Genes: pdxJ (G3A50_20955, A0A6P1YRZ3)
  3-amino-2-oxopropyl phosphate + 1-deoxy-D-xylulose 5-phosphate = pyridoxine 5'-phosphate + phosphate + 2 H2O + H(+) [RHEA:15265]

Pathway: pyridoxine 5'-phosphate biosynthesis (cofactor biosynthesis) in Ancylobacter pratisalsi.
